EMBL GEMs Bacillus fastidiosus NBRC 101226: genome-scale metabolic model of Bacillus fastidiosus NBRC 101226
Built automatically with CarveMe from the RefSeq genome (Machado et al. 2018, PMID 30192979).

The model has 1334 reactions, 992 metabolites and 803 genes. Metabolites by compartment: cytosol 709, extracellular space 163, periplasm 120.
The model file names no subsystems; reactions are grouped by the subsystem or pathway that their identifiers have in BiGG, VMH, KEGG or MetaCyc, so a group may be only a fragment of its pathway.

Subsystems (reactions, genes):
- Exchange and demand reactions: 166, 0
- Cofactor and Prosthetic Group Biosynthesis: 96, 102
- Cell Envelope Biosynthesis: 92, 34
- Transport: 90, 114
- Nucleotide Salvage Pathway: 82, 53
- Transport, Inner Membrane: 71, 42
- Transport, Outer Membrane Porin: 67, 2
- Alternate Carbon Metabolism: 59, 53
- Glycerophospholipid metabolism: 50, 11
- Membrane Lipid Metabolism: 38, 15
- Transport, extracellular: 30, 28
- Inorganic Ion Transport and Metabolism: 25, 15
- Purine and Pyrimidine Biosynthesis: 21, 21
- Arginine and proline metabolism: 20, 24
- Valine, leucine, and isoleucine metabolism: 19, 18
- Glycolysis / Gluconeogenesis: 18, 23
- Tyrosine, Tryptophan, and Phenylalanine Metabolism: 18, 22
- Reactions with no subsystem: 18, 15
- Amino acids and related molecules: 17, 15
- Murein Recycling: 16, 10
- Methionine Metabolism: 16, 12
- Oxidative Phosphorylation: 14, 17
- Cysteine Metabolism: 13, 17
- Threonine and Lysine Metabolism: 13, 16
- Transport, Outer Membrane: 12, 1
- Nucleotides and nucleic acids: 12, 8
- Membrane Metabolism: 11, 1
- Pentose phosphate pathway: 10, 11
- Murein Biosynthesis: 9, 5
- Citric Acid Cycle: 9, 14
- Folate Metabolism: 8, 7
- Carbohydrates and related molecules: 8, 6
- Histidine metabolism: 8, 9
- Phosphate and sulfur: 8, 3
- 4 hydroxyphenylacetate catabolism: 7, 2
- Lipids: 7, 16
- Glycine and Serine Metabolism: 7, 9
- Nitrogen metabolism: 7, 4
- Valine, leucine and isoleucine degradation: 7, 8
- Nucleotide Metabolism: 6, 5
- Alanine and Aspartate Metabolism: 6, 10
- Methylglyoxal Metabolism: 6, 8
- Coenzymes and prosthetic groups: 5, 5
- Amino Acid Metabolism: 5, 4
- Fatty Acid Metabolism: 5, 1
- Anaplerotic Reactions: 5, 6
- Aromatic Compounds Degradation, B Ketoadipate pathway: 4, 1
- Pyruvate metabolism: 4, 3
- Membrane bioenergetics: 4, 10
- Fatty acid activation: 4, 2
- Fatty acid synthesis: 4, 9
- Glyoxylate Metabolism: 4, 4
- NAD Metabolism: 4, 3
- Fatty Acid Degradation: 3, 7
- Sulfur metabolism: 3, 2
- Butanoate metabolism: 3, 4
- Glutamate metabolism: 3, 3
- Glyoxylate and dicarboxylate metabolism: 3, 5
- PHAs Metabolism: 2, 0
- Propanoate metabolism: 2, 4
- Glycerolipid metabolism: 2, 3
- Purine metabolism: 2, 4
- Aromatic Compound degradation: 2, 1
- Pyrimidine metabolism: 2, 2
- Riboflavin metabolism: 2, 2
- Fructose and mannose metabolism: 2, 2
- Putative Transporters: 2, 1
- Galactose metabolism: 2, 0
- Biomass and maintenance functions: 2, 4
- TCA cycle: 2, 3
- Gluconeogenesis: 2, 0
- Ubiquinone and other terpenoid-quinone biosynthesis: 1, 1
- Vitamins & Cofactor Biosynthesis: 1, 1
- Purine metabolism (De novo): 1, 2
- Other Amino Acid Metabolism: 1, 1
- Folate biosynthesis: 1, 1
- UTP/CTP de novo Synthesis: 1, 1
- Respiratory chain: 1, 0
- Glycine, serine and threonine metabolism: 1, 0
- One carbon pool by folate: 1, 0
- Calvin cycle/Pentose phosphate pathway: 1, 1
- Tyrosine metabolism: 1, 1
- Terpenoid backbone biosynthesis: 1, 1
- Fatty acid elongation: 1, 8
- Channel-type facilitator: 1, 6
- Starch and sucrose metabolism: 1, 2
- Inositol phosphate metabolism: 1, 1
- Energy Metabolism: 1, 0
- Nicotinate and nicotinamide metabolism: 1, 2
- Central Metabolism: 1, 2
- Respiration: 1, 1
- Vitamins and Cofactor Biosynthesis: 1, 1
- Starch metabolism: 1, 1
- Raffinose Metabolism: 1, 2
- Nucleotides: 1, 1
- Cofactor and Prosthetic Group Metabolism: 1, 2
- Tryptophan metabolism: 1, 2
- Aminosugar metabolism: 1, 2
- UREA CYCLE: 1, 7

Biomass reaction Biomass reaction: 0.000215957 10-Formyltetrahydrofolate + 0.497466 L-Alanine + 0.000215957 S-Adenosyl-L-methionine + 0.286451 L-Arginine + 0.233442 L-Asparagine + 0.233442 L-Aspartate + 52.4155 ATP + 0.00504062 Calcium + 0.00504062 Chloride + 0.000557809 Coenzyme A + 9.68419e-05 Co2+ + 0.129292 CTP + 0.000686609 Cu2+ + 0.0886878 L-Cysteine + 0.0253397 DATP + 0.0261638 DCTP + 0.0261638 DGTP + 0.0253397 DTTP + 0.000215957 Flavin adenine dinucleotide oxidized + 0.00650293 Fe2+ + 0.00756142 Fe3+ + 0.254849 L-Glutamine + 0.254849 L-Glutamate + 0.59329 Glycine + 0.208303 GTP + 47.0666 H2O + 0.0917461 L-Histidine + 0.281354 L-Isoleucine + 0.189029 Potassium + 0.436303 L-Leucine + 0.332324 L-Lysine + 0.148832 L-Methionine + 0.00840103 Magnesium + 0.000215957 5,10-Methylenetetrahydrofolate + 0.000669178 Mn2+ + 9.68419e-05 Menaquinol 8 + 0.00177318 Nicotinamide adenine dinucleotide + 0.000432883 Nicotinamide adenine dinucleotide phosphate + 0.179414 L-Phenylalanine + 0.214074 L-Proline + 0.000215957 Pyridoxal 5'-phosphate + 0.000215957 Riboflavin + 0.208977 L-Serine + 0.004201 Sulfate + 0.000215957 5,6,7,8-Tetrahydrofolate + 0.000215957 Thiamine diphosphate + 0.245675 L-Threonine + 0.0550478 L-Tryptophan + 0.133541 L-Tyrosine + 0.0968419 Undecaprenyl-diphospho-N-acetylmuramoyl-(N-acetylglucosamine)-L-ala-D-glu-meso-2,6-diaminopimeloyl-D-ala-D-ala + 0.139553 UTP + 0.409798 L-Valine + 0.000330231 Zinc => 52.2462 ADP + 52.2462 H+ + 52.242 Phosphate + 0.749462 Diphosphate